Organism: Strongylocentrotus purpuratus. Proteins placed by automatic annotation (unreviewed entries).

Sub-pathway: acetoacetyl-CoA from succinyl-CoA
Step 1 of 1: 3-oxoacid CoA-transferase (EC 2.8.3.5). Genes: LOC589818 (A0A7M7PHV3), LOC115918988 (A0A7M7PJ68)
  a 3-oxo acid + succinyl-CoA = a 3-oxoacyl-CoA + succinate [RHEA:24564]

Pathway: succinyl-CoA degradation (ketone metabolism) in Strongylocentrotus purpuratus.
